# Steroid biosynthesis - Eupeodes corollae
KEGG pathway ecoe00100
Organism: Eupeodes corollae (Eukaryotes > Animals > Insects > Diptera)
The steps and any description are KEGG's general ones. This genome's genes are matched to them by orthology.
Class: Metabolism > Lipid metabolism

[Reactions]
* 4,4-Dimethyl-5alpha-cholesta-8,14,24-trien-3beta-ol => 14-Demethyllanosterol. 14-Demethyllanosterol + NADP+ <=> 4,4-Dimethyl-5alpha-cholesta-8,14,24-trien-3beta-ol + NADPH + H+ (R05639, EC 1.3.1.70). Catalysed by Delta14-sterol reductase (lamin-B receptor): LBR (129940487).
* Cholesterol <=> Cholesterol ester. Acyl-CoA + Cholesterol <=> CoA + Cholesterol ester (R01461, EC 2.3.1.26). Catalysed by sterol O-acyltransferase: 129952566.
* Cholesterol ester => Cholesterol. Cholesterol ester + H2O <=> Cholesterol + Fatty acid (R01462, EC 3.1.1.13). Catalysed by lysosomal acid lipase/cholesteryl ester hydrolase: 129938766, 129942414, 129954016.
